# Protein homeostasis > ubiquitin-proteasome system > N-degron pathways > Arg/N-degron pathway

Organism: Trifolium pratense
Source: MapMan bin assignment (PLAZA 5.0)

Protein homeostasis > ubiquitin-proteasome system > N-degron pathways > Arg/N-degron pathway > N-terminal modification (10):
- TPR.G10636
- TPR.G11733
- TPR.G17871
- TPR.G21042
- TPR.G2507
- TPR.G27339
- TPR.G29879
- TPR.G39596
- TPR.G4274
- TPR.G4283

Protein homeostasis > ubiquitin-proteasome system > N-degron pathways > Arg/N-degron pathway > Arg/N-recognin activities (4):
TPR.G23256, TPR.G5612, TPR.G5559, TPR.G9032

Identifier: 19.2.1.2
Parent bin: Protein homeostasis > ubiquitin-proteasome system > N-degron pathways
Child terms with annotated genes: Protein homeostasis > ubiquitin-proteasome system > N-degron pathways > Arg/N-degron pathway > N-terminal modification (10); Protein homeostasis > ubiquitin-proteasome system > N-degron pathways > Arg/N-degron pathway > Arg/N-recognin activities (4)
